Tryptophan metabolism in Flavobacterium frigidarium
Subsystem of Flavobacterium_frigidarium_A8_bc54__testmultiplegenomes.RAST.fbamodel (TheMEMOLab/SalmonMicrobialGenomeAtlas_SMGA), a genome-scale metabolic model of Flavobacterium frigidarium. It holds 7 reactions and 5 genes.
The model file names no subsystems; reactions are grouped by the subsystem or pathway that their identifiers have in BiGG, VMH, KEGG or MetaCyc, so a group may be only a fragment of its pathway.

1. L-Kynurenine,NADPH:oxygen oxidoreductase (3-hydroxylating), EC 1.14.13.9
   NADPH + O2 + H+ + L-Kynurenine => H2O + NADP + 3-Hydroxy-L-kynurenine  (cytosol_0)
   Genes: Flavobacterium_frigidarium_A8_bc54__testmultiplegenomes.RAST.CDS.1598

2. 3-Hydroxy-L-kynurenine hydrolase, EC 3.7.1.3
   H2O + 3-Hydroxy-L-kynurenine => L-Alanine + H+ + 3-Hydroxyanthranilate  (cytosol_0)
   Genes: Flavobacterium_frigidarium_A8_bc54__testmultiplegenomes.RAST.CDS.1590

3. L-Kynurenine hydrolase, EC 3.7.1.3
   H2O + L-Kynurenine <=> L-Alanine + H+ + Anthranilate  (cytosol_0)
   Genes: Flavobacterium_frigidarium_A8_bc54__testmultiplegenomes.RAST.CDS.1590

4. 3-Hydroxyanthranilate:oxygen 3,4-oxidoreductase (decyclizing), EC 1.13.11.6
   O2 + 3-Hydroxyanthranilate => H+ + 2-Amino-3-carboxymuconate semialdehyde  (cytosol_0)
   Genes: Flavobacterium_frigidarium_A8_bc54__testmultiplegenomes.RAST.CDS.798

5. rxn02989
   2-Amino-3-carboxymuconate semialdehyde => H2O + Quinolinate  (cytosol_0)
   Genes: unknown gene

6. Indole-3-acetamide amidohydrolase, EC 3.5.1.4
   H2O + Indole-3-acetamide => NH3 + Indoleacetate  (cytosol_0)
   Genes: Flavobacterium_frigidarium_A8_bc54__testmultiplegenomes.RAST.CDS.2617

7. L-tryptophan:oxygen 2,3-oxidoreductase (decyclizing), EC 1.13.11.11, 1.13.11.52
   O2 + L-Tryptophan => N-Formylkynurenine  (cytosol_0)
   Genes: Flavobacterium_frigidarium_A8_bc54__testmultiplegenomes.RAST.CDS.715

Genes: Flavobacterium_frigidarium_A8_bc54__testmultiplegenomes.RAST.CDS.1590, Flavobacterium_frigidarium_A8_bc54__testmultiplegenomes.RAST.CDS.1598, Flavobacterium_frigidarium_A8_bc54__testmultiplegenomes.RAST.CDS.798, Flavobacterium_frigidarium_A8_bc54__testmultiplegenomes.RAST.CDS.2617, Flavobacterium_frigidarium_A8_bc54__testmultiplegenomes.RAST.CDS.715